# External stimuli response > salinity

Organism: Galdieria sulphuraria
Source: MapMan bin assignment (Mercator4 X4, Ensembl Plants 39)

External stimuli response > salinity > SOS (Salt Overly Sensitive) signalling pathway (3):
- Gasu_00640 (monovalent cation:H+ antiporter-1, CPA1 family)
- Gasu_55230 (monovalent cation:H+ antiporter-1, CPA1 family)
- Gasu_58840 (V-type H+-transporting ATPase subunit a)

Identifier: 26.5
Parent bin: External stimuli response
Child terms with annotated genes: External stimuli response > salinity > SOS (Salt Overly Sensitive) signalling pathway (3)
